MapMan bin: Protein biosynthesis > mRNA quality control > NMD Nonsense-Mediated Decay > eRF1-eRF3 aberrant mRNA detection complex > GTPase component eRF3
Species: Chara braunii
Database: MapMan bin assignment (PLAZA 5.0)
Identifier: 17.3.2.1.2
Parent bin: Protein biosynthesis > mRNA quality control > NMD Nonsense-Mediated Decay > eRF1-eRF3 aberrant mRNA detection complex

Genes assigned to this bin (2):
- CBR_g45513
- CBR_g45510
